Organism: Arcobacter nitrofigilis DSM 7299. Proteins placed by automatic annotation (unreviewed entries).

Sub-pathway: D-glyceraldehyde 3-phosphate and glycerone phosphate from D-glucose
Step 2 of 4: glucose-6-phosphate isomerase (EC 5.3.1.9). Genes: pgi (Arnit_0219, D5V4F2), pgi (Arnit_0364, D5V5J4)
  alpha-D-glucose 6-phosphate = beta-D-fructose 6-phosphate [RHEA:11816]
Step 4 of 4: fructose-bisphosphate aldolase (EC 4.1.2.13). Genes: Arnit_0611 (D5V243)
  beta-D-fructose 1,6-bisphosphate = D-glyceraldehyde 3-phosphate + dihydroxyacetone phosphate [RHEA:14729]

Sub-pathway: D-glyceraldehyde 3-phosphate from glycerone phosphate
Step 1 of 1: triose-phosphate isomerase (EC 5.3.1.1). Genes: tpiA (Arnit_0424, D5V5Q3)
  D-glyceraldehyde 3-phosphate = dihydroxyacetone phosphate [RHEA:18585]

Sub-pathway: pyruvate from D-glyceraldehyde 3-phosphate
Step 2 of 5: phosphoglycerate kinase (EC 2.7.2.3). Genes: pgk (Arnit_0423, D5V5Q2)
  (2R)-3-phosphoglycerate + ATP = (2R)-3-phospho-glyceroyl phosphate + ADP [RHEA:14801]
Step 3 of 5: phosphoglycerate mutase (2,3-diphosphoglycerate-dependent) (EC 5.4.2.11); phosphoglycerate mutase (2,3-diphosphoglycerate-independent) (EC 5.4.2.12). Genes: gpmI (Arnit_2628, D5V6K6)
  (2R)-2-phosphoglycerate = (2R)-3-phosphoglycerate [RHEA:15901]
Step 4 of 5: phosphopyruvate hydratase (EC 4.2.1.11). Genes: eno (Arnit_2956, D5V7I4)
  (2R)-2-phosphoglycerate = phosphoenolpyruvate + H2O [RHEA:10164]
Step 5 of 5: pyruvate kinase (EC 2.7.1.40). Genes: Arnit_1035 (D5V3B6), Arnit_2766 (D5V6Z4), Arnit_2934 (D5V7G2)
  pyruvate + ATP = phosphoenolpyruvate + ADP + H(+) [RHEA:18157]

Pathway: glycolysis (carbohydrate degradation) in Arcobacter nitrofigilis DSM 7299.
